# RNA processing > pre-mRNA splicing > U2-type-intron-specific major spliceosome > U2 small nuclear ribonucleoprotein particle (snRNP) > splicing factor 3A complex > component SF3A1

Organism: Coffea canephora
Source: MapMan bin assignment (PLAZA 5.0)

Genes assigned to this bin (2):
- Cc00_g29290
- Cc09_g04870

Identifier: 16.2.1.2.3.1
Parent bin: RNA processing > pre-mRNA splicing > U2-type-intron-specific major spliceosome > U2 small nuclear ribonucleoprotein particle (snRNP) > splicing factor 3A complex
